beta-Lactam resistance - Microbacterium suwonense
KEGG pathway msuw01501
Organism: Microbacterium suwonense (Prokaryotes > Bacteria > Actinomycetota > Microbacterium)
The steps and any description are KEGG's general ones. This genome's genes are matched to them by orthology.
Class: Human Diseases > Drug resistance: antimicrobial

Interactions and regulation (reference wiring, genes placed by orthology):
  GCM10025863_28380 [penP] inhibits beta-Lactam antibiotics.
  beta-Lactam antibiotics inhibits GCM10025863_05070 [ftsI].
  beta-Lactam antibiotics activates GCM10025863_15860 [blaR1].

Genes:
  GCM10025863_03750: hypothetical protein [K01207; EC 3.2.1.52]
  GCM10025863_06340: hypothetical protein [K01207; EC 3.2.1.52]
  GCM10025863_15860: hypothetical protein [K02172]
  GCM10025863_28380: hypothetical protein [K17836; EC 3.5.2.6]
  GCM10025863_05070: cell division protein FtsI [K03587; EC 3.4.16.4]
